Malonyl-CoA biosynthesis in Oceanisphaera profunda

Class: Lipid metabolism. Proteins placed by automatic annotation (unreviewed entries).

Sub-pathway: malonyl-CoA from acetyl-CoA
Step 1 of 1: biotin carboxylase (EC 6.3.4.14). Genes: CBP31_11705 (A0A1Y0D813)
  N(6)-biotinyl-L-lysyl-[protein] + hydrogencarbonate + ATP = N(6)-carboxybiotinyl-L-lysyl-[protein] + ADP + phosphate + H(+) [RHEA:13501]
Step 1 of 1: acetyl-CoA carboxytransferase (EC 2.1.3.15). Genes: accA (CBP31_03165, A0A1Y0D3G4), accD (CBP31_14555, A0A1Y0D8U1)
  N(6)-carboxybiotinyl-L-lysyl-[protein] + acetyl-CoA = N(6)-biotinyl-L-lysyl-[protein] + malonyl-CoA [RHEA:54728]
